Citrobacter amalonaticus RSHH22
===============================

Carbohydrate-active enzymes of this genome, by CAZy family (locus or protein name [GenBank protein]).
Taxonomy ID: 35703
Lineage: cellular organisms; Bacteria; Pseudomonadati; Pseudomonadota; Gammaproteobacteria; Enterobacterales; Enterobacteriaceae; Citrobacter
Glycoside Hydrolases (GH) in 45 proteins; GlycosylTransferases (GT) in 43 proteins; Carbohydrate Esterases (CE) in 5 proteins; Carbohydrate-Binding Modules (CBM) in 9 proteins

GH1 (4): M2R49_18180 [UYF54693.1]; M2R49_16845 [UYF54451.1]; M2R49_19335 (BglA) [UYF54905.1]; M2R49_00245 [UYF55664.1]
GH2 (2): M2R49_03470 [UYF56253.1]; M2R49_05700 [UYF56666.1]
GH3 (2): M2R49_09925 (NagZ) [UYF57441.1]; M2R49_15070 (BglX) [UYF54119.1]
GH4 (2): M2R49_00650 [UYF55730.1]; M2R49_10410 [UYF57521.1]
GH8 (1): M2R49_01250 (BcsZ) [UYF55841.1]
GH13 (4): M2R49_13790 (AmyA) [UYF53896.1]; M2R49_12300 [UYF53626.1]; M2R49_01020 (MalS) [UYF55799.1]; M2R49_20340 (TreC) [UYF55085.1]
GH23 (4): M2R49_04345 (SltY) [UYF56417.1]; M2R49_04115 (MltC) [UYF57773.1]; M2R49_17155 (MltF) [UYF54512.1]; M2R49_12945 (EmtA) [UYF53742.1]
GH23+CBM50+CBM50 (1): M2R49_05475 (MltD) [UYF56628.1]
GH24 (2): M2R49_08965 [UYF57267.1]; M2R49_17685 [UYF54602.1]
GH31 (3): M2R49_22560 [UYF57970.1]; M2R49_00635 (YicI) [UYF55727.1]; M2R49_08075 [UYF57102.1]
GH37 (2): M2R49_12925 [UYF53738.1]; M2R49_01325 [UYF55855.1]
GH38 (1): M2R49_07595 (MngB) [UYF57017.1]
GH43 (1): M2R49_04975 [UYF56539.1]
GH43+CBM91 (1): M2R49_19805 [UYF54991.1]
GH65 (1): M2R49_12265 [UYF53619.1]
GH73 (1): M2R49_09790 (FlgJ) [UYF57417.1]
GH77 (1): M2R49_01940 (MalQ) [UYF55971.1]
GH102 (1): M2R49_18670 (MltA) [UYF54788.1]
GH103 (1): M2R49_18105 (MltB) [UYF54678.1]
GH104 (1): M2R49_13965 [UYF53928.1]
GH105 (1): M2R49_13465 [UYF53840.1]
GH186 (2): M2R49_09630 (MdoG) [UYF57386.1]; M2R49_11910 [UYF53553.1]
GHnc (3): M2R49_01025 [UYF55800.1]; M2R49_16035 [UYF54306.1]; M2R49_09875 (YceG) [UYF57433.1]
GT2 (10): M2R49_14720 [UYF54054.1]; M2R49_14725 [UYF54055.1]; M2R49_09635 (MdoH) [UYF57387.1]; M2R49_01240 (BcsA) [UYF55839.1]; M2R49_14865 (WcaA) [UYF54081.1]; M2R49_01605 [UYF55910.1]; M2R49_00850 [UYF55768.1]; M2R49_15675 (ArnC) [UYF54236.1]; M2R49_23055 [UYF55567.1]; M2R49_14845 (WcaE) [UYF54077.1]
GT4 (6): M2R49_00775 [UYF55754.1]; M2R49_23070 [UYF55570.1]; M2R49_14820 (WcaI) [UYF54073.1]; M2R49_00790 (WaaB) [UYF57991.1]; M2R49_14735 [UYF54056.1]; M2R49_14790 (WcaL) [UYF54067.1]
GT5 (1): M2R49_01855 (GlgA) [UYF55955.1]
GT8 (2): M2R49_00795 (WaaO) [UYF55757.1]; M2R49_00800 [UYF55758.1]
GT9 (4): M2R49_00815 [UYF55761.1]; M2R49_00825 (RfaC) [UYF55763.1]; M2R49_00770 (RfaQ) [UYF55753.1]; M2R49_00830 (RfaF) [UYF55764.1]
GT19 (1): M2R49_05325 (LpxB) [UYF56605.1]
GT20 (1): M2R49_13580 (OtsA) [UYF53862.1]
GT26 (1): M2R49_22930 (RffM) [UYF55544.1]
GT28 (1): M2R49_04875 (MurG) [UYF56519.1]
GT30 (1): M2R49_00765 (WaaA) [UYF55752.1]
GT35 (2): M2R49_01935 (MalP) [UYF55970.1]; M2R49_01860 (GlgP) [UYF55956.1]
GT51 (4): M2R49_02825 (MtgA) [UYF56135.1]; M2R49_16955 (PbpC) [UYF54472.1]; M2R49_02030 (MrcA) [UYF55989.1]; M2R49_05170 (MrcB) [UYF56574.1]
GT52 (1): M2R49_00785 [UYF55756.1]
GT56 (1): M2R49_22940 [UYF55546.1]
GT73 (1): M2R49_00810 (WaaZ) [UYF55760.1]
GT83 (1): M2R49_15690 (ArnT) [UYF54239.1]
GT119 (2): M2R49_04870 (FtsW) [UYF56518.1]; M2R49_07085 (MrdB) [UYF56928.1]
GT120 (1): M2R49_22935 (WzyE) [UYF55545.1]
GT121 (1): M2R49_00820 [UYF55762.1]
GTnc (1): M2R49_14855 (WcaC) [UYF54079.1]
CE8 (1): M2R49_07795 [UYF57049.1]
CE9 (3): M2R49_03175 (NagA) [UYF56201.1]; M2R49_16350 [UYF54363.1]; M2R49_07250 (NagA) [UYF56953.1]
CE11 (1): M2R49_04905 (LpxC) [UYF56525.1]
CBM34+GH13 (1): M2R49_05930 (MalZ) [UYF56710.1]
CBM48+GH13 (2): M2R49_01845 (GlgX) [UYF55953.1]; M2R49_01840 (GlgB) [UYF55952.1]
CBM50 (4): M2R49_18325 (NlpD) [UYF54720.1]; M2R49_19160 [UYF54872.1]; M2R49_17910 (LysM) [UYF57926.1]; M2R49_13375 (MepM) [UYF53823.1]